CRISPR-Cas system in Proteiniphilum saccharofermentans M36

Genome GCF_900095135.1 (Bacteroidota); 8 of 46 orthologous groups present.

- Cas3, CRISPR-Cas type I system-associated endonuclease/helicase Cas3 (COG1203): PSM36_RS08630 (WP_083710989.1, 906 aa)
- Cas2, CRISPR/Cas system-associated endoribonuclease Cas2 (COG1343): PSM36_RS08645 (WP_076930579.1, 88 aa)
- Cas4, CRISPR/Cas system-associated exonuclease Cas4, RecB family (COG1468): PSM36_RS08635 (WP_076930577.1, 170 aa)
- Cas1, CRISPR-Cas system-associated integrase Cas1 (COG1518): PSM36_RS05915 (WP_076929697.1, 311 aa), PSM36_RS08640 (WP_076930578.1, 339 aa)
- Cas6, CRISPR/Cas system endoribonuclease Cas6, RAMP superfamily (COG1583): PSM36_RS08610 (WP_076930572.1, 259 aa)
- Cas9, CRISPR-Cas system type-II protein Cas9 (COG3513): PSM36_RS05895 (WP_076929686.1, 1510 aa)
- Cas7, CRISPR-Cas system type I effector complex subunit Cas7,  RAMP superfamily (COG3649): PSM36_RS08620 (WP_076930574.1, 313 aa)
- Cas8b1, CRISPR-Cas system type I-B effector complex large subunit Cas8b1 (COG5938): PSM36_RS08615 (WP_076930573.1, 663 aa)
Not found in this genome: Csm5 (COG1332), Cmr4 (COG1336), Csm3 (COG1337), Cas10 (COG1353), Cmr1 (COG1367), Csm2 (COG1421), Csx1 (COG1517), Csm4 (COG1567), Cmr6 (COG1604), Cas5 (COG1688), Cmr3 (COG1769), Cas7 (COG1857), Cas3 (COG2254), Cmr5 (COG3337), Csa3 (COG3415), Csm6 (COG4006), Cas4 (COG4343), Cas6a (COG5551), Cas10d (COG5930), Cas12a (COG5931), Cas3f (COG5932), Cas5f (COG5933), Cas6e (COG5934), Cas6f (COG5935), Cas7f (COG5936), Cas8a4 (COG5937), Cas8b2 (COG5939), Cas8b3 (COG5940), Cas8c (COG5941), Cas8e (COG5942), Cas8f (COG5943), Cas8g1 (COG5944), Csb1gr7 (COG5945), Csb5gr5 (COG5946), Csc1gr5 (COG5947), Csc2gr7 (COG5948), Cse2gr11 (COG5949), Csx10gr5 (COG5950)
